Menaquinone biosynthesis in Pusillimonas minor

Class: Quinol/quinone metabolism. Proteins placed by automatic annotation (unreviewed entries).

Sub-pathway: menaquinol from 1,4-dihydroxy-2-naphthoate
Step 2 of 2: demethylmenaquinone methyltransferase (EC 2.1.1.163); 2-methoxy-6-polyprenyl-1,4-benzoquinol methylase (EC 2.1.1.201). Genes: ubiE (GTU67_12385, A0A842HR78)
  a 2-demethylmenaquinol + S-adenosyl-L-methionine = a menaquinol + S-adenosyl-L-homocysteine + H(+) [RHEA:42640]
  a 2-methoxy-6-(all-trans-polyprenyl)benzene-1,4-diol + S-adenosyl-L-methionine = a 5-methoxy-2-methyl-3-(all-trans-polyprenyl)benzene-1,4-diol + S-adenosyl-L-homocysteine + H(+) [RHEA:28286]
